L-phenylalanine degradation in Lipomyces starkeyi NRRL Y-11557

Class: Amino-acid degradation. Proteins placed by automatic annotation (unreviewed entries).

Sub-pathway: acetoacetate and fumarate from L-phenylalanine
Step 6 of 6: fumarylacetoacetase (EC 3.7.1.2). Genes: LIPSTDRAFT_76147 (A0A1E3PVP5)
  4-fumarylacetoacetate + H2O = acetoacetate + fumarate + H(+) [RHEA:10244]

Not placed at a step:
Other members. Genes: LIPSTDRAFT_7004 (A0A1E3PVA8), LIPSTDRAFT_46874 (A0A1E3QGD3), LIPSTDRAFT_144552 (A0A1E3QGJ4)
